# Protein export - Thermus sp. CCB_US3_UF1
KEGG pathway thc03060
Organism: Thermus sp. CCB_US3_UF1 (Prokaryotes > Bacteria > Deinococcota > Thermus)
Derived from the reference map by orthology, which does not show that the pathway is active here.
Class: Genetic Information Processing > Folding, sorting and degradation

The protein export is the active transport of proteins from the cytoplasm to the exterior of the cell, or to the periplasmic compartment in Gram-negative bacteria. The sec dependent pathway is the general protein export system that transports newly synthesized proteins into or across the cell membrane. The translocation channel is formed from a conserved trimeric membrane protein complex, called the Sec61/SecY complex. The twin-arginine translocation (Tat) pathway is another protein transport system that transports folded proteins in bacteria, archaea, and chloroplasts. Many Tat systems comprise three functionally different membrane proteins, TatA, TatB, and TatC, but TatA and TatE seem to have overlapping functions, with TatA having by far the more important role.

## Genes
TCCBUS3UF1_4830: Preprotein translocase subunit secY [K03076]
TCCBUS3UF1_21170: Preprotein translocase subunit secE [K03073]
TCCBUS3UF1_20110: Preprotein translocase, SecG subunit [K03075]
TCCBUS3UF1_14600: Protein-export membrane protein SecD [K12257]
TCCBUS3UF1_16930: 60 kDa inner membrane insertion protein [K03217]
TCCBUS3UF1_16120: Protein translocase subunit secA [K03070; EC 7.4.2.8]
TCCBUS3UF1_10930: Signal recognition particle protein [K03106; EC 3.6.5.4]
TCCBUS3UF1_16990: Cell division protein ftsY [K03110]
TCCBUS3UF1_13670: Twin-arginine translocation protein, TatA/E family subunit [K03116]
TCCBUS3UF1_4150: Sec-independent protein translocase protein TatA [K03116]
TCCBUS3UF1_4160: Sec-independent protein translocase protein tatC [K03118]
TCCBUS3UF1_6460: Signal peptidase I [K03100; EC 3.4.21.89]
TCCBUS3UF1_22060: Lipoprotein signal peptidase [K03101; EC 3.4.23.36]
